Organism: Cardamine hirsuta
Source: MapMan bin assignment (PLAZA 5.0)

Genes assigned to this bin (1):
- CARHR201990

MapMan bin: RNA biosynthesis > transcriptional regulation > Homeobox  transcription factor superfamily > transcription factor (PINTOX)
Identifier: 15.5.3.10
Parent bin: RNA biosynthesis > transcriptional regulation > Homeobox  transcription factor superfamily
